Organism: Rattus norvegicus (translated from human by orthology)

Regulation collected from pathway and interaction resources:
1. Foxp3 regulates transcription of [this gene product] [HTRIdb; PMID 20554955]

Target: Tafa1
Identifier: A0A8I5ZYE4